# Peptidoglycan biosynthesis - Peribacillus sedimenti
KEGG pathway pesi00550
Organism: Peribacillus sedimenti (Prokaryotes > Bacteria > Bacilli > Peribacillus)
Derived from the reference map by orthology, which does not show that the pathway is active here.
Only part of this genome's gene assignments is listed here.
Class: Metabolism > Glycan biosynthesis and metabolism

## Reactions
- UDP-N-acetyl-alpha-D-glucosamine => UDP-N-acetyl-3-(1-carboxyvinyl)-D-glucosamine. Phosphoenolpyruvate + UDP-N-acetyl-alpha-D-glucosamine <=> UDP-N-acetyl-3-(1-carboxyvinyl)-D-glucosamine + Orthophosphate (R00660, EC 2.5.1.7). Catalysed by UDP-N-acetylglucosamine 1-carboxyvinyltransferase: V1500_23880.
- UDP-N-acetyl-3-(1-carboxyvinyl)-D-glucosamine => UDP-N-acetylmuramate. UDP-N-acetylmuramate + NAD+ <=> UDP-N-acetyl-3-(1-carboxyvinyl)-D-glucosamine + NADH + H+ (R03191, EC 1.3.1.98). Catalysed by UDP-N-acetylmuramate dehydrogenase: murB (V1500_09595).
- UDP-N-acetylmuramoyl-L-alanine => UDP-N-acetylmuramoyl-L-alanyl-D-glutamate. ATP + UDP-N-acetylmuramoyl-L-alanine + D-Glutamate <=> ADP + Orthophosphate + UDP-N-acetylmuramoyl-L-alanyl-D-glutamate (R02783, EC 6.3.2.9). Catalysed by UDP-N-acetylmuramoylalanine--D-glutamate ligase: murD (V1500_09580).
- UDP-N-acetylmuramoyl-L-alanyl-gamma-D-glutamyl-L-lysine + D-Alanyl-D-alanine => UDPMurNAc(oyl-L-Ala-D-gamma-Glu-L-Lys-D-Ala-D-Ala). ATP + UDP-N-acetylmuramoyl-L-alanyl-gamma-D-glutamyl-L-lysine + D-Alanyl-D-alanine <=> ADP + Orthophosphate + UDPMurNAc(oyl-L-Ala-D-gamma-Glu-L-Lys-D-Ala-D-Ala) (R04573, EC 6.3.2.10). Catalysed by UDP-N-acetylmuramoyl-tripeptide--D-alanyl-D-alanine ligase: V1500_01360.
- UDPMurNAc(oyl-L-Ala-D-gamma-Glu-L-Lys-D-Ala-D-Ala) + di-trans,poly-cis-Undecaprenyl phosphate => MurAc(oyl-L-Ala-D-gamma-Glu-L-Lys-D-Ala-D-Ala)-diphospho-undecaprenol. UDPMurNAc(oyl-L-Ala-D-gamma-Glu-L-Lys-D-Ala-D-Ala) + di-trans,poly-cis-Undecaprenyl phosphate <=> UMP + MurAc(oyl-L-Ala-D-gamma-Glu-L-Lys-D-Ala-D-Ala)-diphospho-undecaprenol (R05629, EC 2.7.8.13). Catalysed by phospho-N-acetylmuramoyl-pentapeptide-transferase: mraY (V1500_09575).
- UDP-N-acetylmuramoyl-L-alanyl-D-glutamate => UDP-N-acetylmuramoyl-L-alanyl-gamma-D-glutamyl-meso-2,6-diaminopimelate. ATP + UDP-N-acetylmuramoyl-L-alanyl-D-glutamate + meso-2,6-Diaminoheptanedioate <=> ADP + Orthophosphate + UDP-N-acetylmuramoyl-L-alanyl-gamma-D-glutamyl-meso-2,6-diaminopimelate (R02788, EC 6.3.2.13). Catalysed by UDP-N-acetylmuramoyl-L-alanyl-D-glutamate--2,6-diaminopimelate ligase: V1500_08655.
- UDP-N-acetylmuramoyl-L-alanyl-gamma-D-glutamyl-meso-2,6-diaminopimelate + D-Alanyl-D-alanine => UDP-N-acetylmuramoyl-L-alanyl-D-glutamyl-6-carboxy-L-lysyl-D-alanyl-D-alanine. ATP + UDP-N-acetylmuramoyl-L-alanyl-gamma-D-glutamyl-meso-2,6-diaminopimelate + D-Alanyl-D-alanine <=> ADP + Orthophosphate + UDP-N-acetylmuramoyl-L-alanyl-D-glutamyl-6-carboxy-L-lysyl-D-alanyl-D-alanine (R04617, EC 6.3.2.10). Catalysed by UDP-N-acetylmuramoyl-tripeptide--D-alanyl-D-alanine ligase: V1500_01360.
- UDP-N-acetylmuramoyl-L-alanyl-D-glutamyl-6-carboxy-L-lysyl-D-alanyl-D-alanine + di-trans,poly-cis-Undecaprenyl phosphate => Undecaprenyl-diphospho-N-acetylmuramoyl-L-alanyl-D-glutamyl-meso-2,6-diaminopimeloyl-D-alanyl-D-alanine. UDP-N-acetylmuramoyl-L-alanyl-D-glutamyl-6-carboxy-L-lysyl-D-alanyl-D-alanine + di-trans,poly-cis-Undecaprenyl phosphate <=> UMP + Undecaprenyl-diphospho-N-acetylmuramoyl-L-alanyl-D-glutamyl-meso-2,6-diaminopimeloyl-D-alanyl-D-alanine (R05630, EC 2.7.8.13). Catalysed by phospho-N-acetylmuramoyl-pentapeptide-transferase: mraY.
- UDP-N-acetyl-3-(1-carboxyvinyl)-D-glucosamine => UDP-N-acetylmuramate. UDP-N-acetylmuramate + NADP+ <=> UDP-N-acetyl-3-(1-carboxyvinyl)-D-glucosamine + NADPH + H+ (R03192, EC 1.3.1.98). Catalysed by UDP-N-acetylmuramate dehydrogenase: murB.
- D-Alanine <=> D-Alanyl-D-alanine. ATP + 2 D-Alanine <=> ADP + Orthophosphate + D-Alanyl-D-alanine (R01150, EC 6.3.2.4). Catalysed by D-alanine-D-alanine ligase: V1500_01355.

## Other genes on the map
- V1500_08760: peptidoglycan glycosyltransferase [K03588; EC 2.4.99.28]
- spoVE (V1500_09585): peptidoglycan glycosyltransferase [K03588; EC 2.4.99.28]
- V1500_00080: D-alanyl-D-alanine carboxypeptidase family protein [K07258; EC 3.4.16.4]
- V1500_22050: D-alanyl-D-alanine carboxypeptidase family protein [K07260; EC 3.4.17.14]
- V1500_09560: penicillin-binding protein [K08724]
